Predicted complex EN1-RIPPLY1-RIPPLY2-RIPPLY3 and others
Organism: Homo sapiens
Complex Portal accession: CPX-15252

Components:
1. RIPPLY3 (Protein ripply3, UniProt P57055)
2. TLE1 (Transducin-like enhancer protein 1, UniProt Q04724)
3. TLE2 (Transducin-like enhancer protein 2, UniProt Q04725)
4. TLE3 (Transducin-like enhancer protein 3, UniProt Q04726)
5. TLE4 (Transducin-like enhancer protein 4, UniProt Q04727)
6. EN1 (Homeobox protein engrailed-1, UniProt Q05925)
7. TLE5 (TLE family member 5, UniProt Q08117)
8. RIPPLY1 (Protein ripply1, UniProt Q0D2K3)
9. RIPPLY2 (Protein ripply2, UniProt Q5TAB7)

hu.MAP: huMAP3_00022.1
Evidence: machine learning method evidence used in automatic assertion (ECO:0008004)